Predicted complex REN-TMEM184B
Organism: Homo sapiens
Complex Portal accession: CPX-16880

Components:
REN (Renin, UniProt P00797)
TMEM184B (Transmembrane protein 184B, UniProt Q9Y519)

hu.MAP: huMAP3_11990.1
Evidence: machine learning method evidence used in automatic assertion (ECO:0008004)